Nucleotide salvage pathway in Paenisporosarcina sp TG 14
Subsystem of AGORA2 Paenisporosarcina sp TG 14, a genome-scale metabolic model of Paenisporosarcina sp TG 14, version 2.01. It holds 4 reactions and 4 genes.
Reactions are grouped by the subsystem they have in other AGORA2 strains.

1. Adenine Phosphoribosyltransferase (ADPT), EC 2.4.2.7, 2.4.2.8
   Adenine + 5-Phospho-alpha-D-ribose 1-diphosphate -> AMP + Diphosphate  (cytoplasm)
   Genes: C406_RS0115740
   Rhea 16612; KEGG R00190; MetaNetX MNXR95482

2. Guanine Phosphoribosyltransferase (GUAPRT), EC 2.4.2.22, 2.4.2.7, 2.4.2.8
   Guanine + 5-Phospho-alpha-D-ribose 1-diphosphate -> GMP + Diphosphate  (cytoplasm)
   Genes: C406_RS0118280
   Rhea 25427; KEGG R01229; MetaNetX MNXR100409

3. Hypoxanthine Phosphoribosyltransferase (Hypoxanthine) (HXPRT), EC 2.4.2.8
   Hypoxanthine + 5-Phospho-alpha-D-ribose 1-diphosphate -> IMP + Diphosphate  (cytoplasm)
   Genes: C406_RS0118280
   Rhea 17976; KEGG R01132; MetaNetX MNXR100752

4. uracil phosphoribosyltransferase (UPPRT), EC 2.4.2.9
   5-Phospho-alpha-D-ribose 1-diphosphate + uracil -> Diphosphate + UMP  (cytoplasm)
   Genes: C406_RS0111600 and (C406_RS0118510 or C406_RS0111600)
   KEGG R00966; MetaNetX MNXR105142